L-histidine biosynthesis in Ectopseudomonas chengduensis

Class: Amino-acid biosynthesis. Proteins placed by automatic annotation (unreviewed entries).

Sub-pathway: L-histidine from 5-phospho-alpha-D-ribose 1-diphosphate
Step 1 of 9: ATP phosphoribosyltransferase (EC 2.4.2.17). Genes: hisG (SAMN05216576_11068, A0A1G6RNW8)
  1-(5-phospho-beta-D-ribosyl)-ATP + diphosphate = 5-phospho-alpha-D-ribose 1-diphosphate + ATP [RHEA:18473]
Step 2 of 9: phosphoribosyl-ATP diphosphatase (EC 3.6.1.31). Genes: hisE (SAMN05216576_101721, A0A1G6JHE0)
  1-(5-phospho-beta-D-ribosyl)-ATP + H2O = 1-(5-phospho-beta-D-ribosyl)-5'-AMP + diphosphate + H(+) [RHEA:22828]
Step 3 of 9: phosphoribosyl-AMP cyclohydrolase (EC 3.5.4.19); phosphoribosyl-ATP diphosphatase (EC 3.6.1.31). Genes: hisI (SAMN05216576_101722, A0A1G6JHT0)
  1-(5-phospho-beta-D-ribosyl)-5'-AMP + H2O = 1-(5-phospho-beta-D-ribosyl)-5-[(5-phospho-beta-D-ribosylamino)methylideneamino]imidazole-4-carboxamide [RHEA:20049]
  1-(5-phospho-beta-D-ribosyl)-ATP + H2O = 1-(5-phospho-beta-D-ribosyl)-5'-AMP + diphosphate + H(+) [RHEA:22828]
Step 4 of 9: 1-(5-phosphoribosyl)-5-[(5-phosphoribosylamino)methylideneamino]imidazole-4-carboxamide isomerase (EC 5.3.1.16). Genes: hisA (SAMN05216576_11395, A0A1G6T8B3)
  1-(5-phospho-beta-D-ribosyl)-5-[(5-phospho-beta-D-ribosylamino)methylideneamino]imidazole-4-carboxamide = 5-[(5-phospho-1-deoxy-D-ribulos-1-ylimino)methylamino]-1-(5-phospho-beta-D-ribosyl)imidazole-4-carboxamide [RHEA:15469]
Step 5 of 9: imidazole glycerol-phosphate synthase (EC 4.3.2.10). Genes: hisF (SAMN05216576_11396, A0A1G6T8B0)
  5-[(5-phospho-1-deoxy-D-ribulos-1-ylimino)methylamino]-1-(5-phospho-beta-D-ribosyl)imidazole-4-carboxamide + L-glutamine = D-erythro-1-(imidazol-4-yl)glycerol 3-phosphate + 5-amino-1-(5-phospho-beta-D-ribosyl)imidazole-4-carboxamide + L-glutamate + H(+) [RHEA:24793]
Step 5 of 9: imidazole glycerol-phosphate synthase (EC 4.3.2.10); glutaminase (EC 3.5.1.2). Genes: hisH (SAMN05216576_11393, A0A1G6T848)
  5-[(5-phospho-1-deoxy-D-ribulos-1-ylimino)methylamino]-1-(5-phospho-beta-D-ribosyl)imidazole-4-carboxamide + L-glutamine = D-erythro-1-(imidazol-4-yl)glycerol 3-phosphate + 5-amino-1-(5-phospho-beta-D-ribosyl)imidazole-4-carboxamide + L-glutamate + H(+) [RHEA:24793]
  L-glutamine + H2O = L-glutamate + NH4(+) [RHEA:15889]
Step 6 of 9: imidazoleglycerol-phosphate dehydratase (EC 4.2.1.19). Genes: hisB (SAMN05216576_11392, A0A1G6T9M9)
  D-erythro-1-(imidazol-4-yl)glycerol 3-phosphate = 3-(imidazol-4-yl)-2-oxopropyl phosphate + H2O [RHEA:11040]
Step 7 of 9: histidinol-phosphate transaminase (EC 2.6.1.9). Genes: hisC (SAMN05216576_106206, A0A1G6PEL8), hisC (SAMN05216576_11070, A0A1G6RR28)
  L-histidinol phosphate + 2-oxoglutarate = 3-(imidazol-4-yl)-2-oxopropyl phosphate + L-glutamate [RHEA:23744]
Step 9 of 9: histidinol dehydrogenase (EC 1.1.1.23). Genes: hisD (SAMN05216576_11069, A0A1G6RR07)
  L-histidinol + 2 NAD(+) + H2O = L-histidine + 2 NADH + 3 H(+) [RHEA:20641]

Not placed at a step:
Other members. Genes: hisZ (SAMN05216576_101881, A0A1G6JWJ5)
